# Vitamin B6 metabolism - Niveibacterium microcysteis
KEGG pathway niv00750
Organism: Niveibacterium microcysteis (Prokaryotes > Bacteria > Betaproteobacteria > Niveibacterium)
Genes are placed on KEGG's reference pathway by orthology. The organism may not use every step.
Class: Metabolism > Metabolism of cofactors and vitamins

Pyridoxal phosphate biosynthesis, erythrose-4P => pyridoxal-P (module M00124, partly present):
(1) D-Erythrose 4-phosphate <=> 4-Phospho-D-erythronate. Reaction R01825. No gene is listed for this step.
(2) 4-Phospho-D-erythronate <=> 2-Oxo-3-hydroxy-4-phosphobutanoate. Reaction R04210. No gene is listed for this step.
(3) 2-Oxo-3-hydroxy-4-phosphobutanoate <=> O-Phospho-4-hydroxy-L-threonine. O-Phospho-4-hydroxy-L-threonine + 2-Oxoglutarate <=> 2-Oxo-3-hydroxy-4-phosphobutanoate + L-Glutamate (R05085, EC 2.6.1.52). Catalysed by phosphoserine aminotransferase: serC (JY500_08100).
(4) O-Phospho-4-hydroxy-L-threonine => 2-Amino-3-oxo-4-phosphonooxybutyrate. O-Phospho-4-hydroxy-L-threonine + NAD+ <=> 2-Amino-3-oxo-4-phosphonooxybutyrate + NADH + H+ (R05681, EC 1.1.1.262). Catalysed by 4-hydroxythreonine-4-phosphate dehydrogenase: pdxA (JY500_17405).
(5) 2-Amino-3-oxo-4-phosphonooxybutyrate => 3-Amino-2-oxopropyl phosphate. 2-Amino-3-oxo-4-phosphonooxybutyrate <=> 3-Amino-2-oxopropyl phosphate + CO2 (R07406, EC 1.1.1.262). Catalysed by 4-hydroxythreonine-4-phosphate dehydrogenase: pdxA.
(6) 3-Amino-2-oxopropyl phosphate => Pyridoxine phosphate. 3-Amino-2-oxopropyl phosphate + 1-Deoxy-D-xylulose 5-phosphate <=> Pyridoxine phosphate + Orthophosphate + 2 H2O (R05838, EC 2.6.99.2). Catalysed by pyridoxine 5-phosphate synthase: JY500_14860.
(7) Pyridoxine phosphate => Pyridoxal phosphate. Pyridoxine phosphate + Oxygen <=> Hydrogen peroxide + Pyridoxal phosphate (R00278, EC 1.4.3.5). Catalysed by pyridoxamine 5'-phosphate oxidase: pdxH (JY500_02150), JY500_16770.

Further reactions:
* O-Phospho-4-hydroxy-L-threonine => 4-Hydroxy-L-threonine. O-Phospho-4-hydroxy-L-threonine + H2O <=> 4-Hydroxy-L-threonine + Orthophosphate (R05086, EC 4.2.3.1). Catalysed by threonine synthase: JY500_12025.
* Pyridoxine <=> Pyridoxal. Pyridoxine + Oxygen <=> Pyridoxal + Hydrogen peroxide (R01711, EC 1.4.3.5). Catalysed by pyridoxamine 5'-phosphate oxidase: pdxH, JY500_16770.
* Pyridoxamine phosphate => Pyridoxal phosphate. Pyridoxamine phosphate + H2O + Oxygen <=> Pyridoxal phosphate + Ammonia + Hydrogen peroxide (R00277, EC 1.4.3.5). Catalysed by pyridoxamine 5'-phosphate oxidase: pdxH, JY500_16770.
* Pyridoxamine <=> Pyridoxal. Pyridoxamine + H2O + Oxygen <=> Pyridoxal + Ammonia + Hydrogen peroxide (R01710, EC 1.4.3.5). Catalysed by pyridoxamine 5'-phosphate oxidase: pdxH, JY500_16770.
